Molybdopterin biosynthesis in Ophiocordyceps unilateralis

Class: Cofactor biosynthesis. Proteins placed by automatic annotation (unreviewed entries).

Member: molybdopterin synthase (EC 2.8.1.12). Genes: cnxH (XA68_16099, A0A2A9P758)
  2 [molybdopterin-synthase sulfur-carrier protein]-C-terminal-Gly-aminoethanethioate + cyclic pyranopterin phosphate + H2O = molybdopterin + 2 [molybdopterin-synthase sulfur-carrier protein]-C-terminal Gly-Gly + 2 H(+) [RHEA:26333]
Member: molybdopterin molybdotransferase (EC 2.10.1.1); molybdopterin adenylyltransferase (EC 2.7.7.75). Genes: XA68_11193 (A0A2A9PHA2)
  adenylyl-molybdopterin + molybdate = Mo-molybdopterin + AMP + H(+) [RHEA:35047]
  molybdopterin + ATP + H(+) = adenylyl-molybdopterin + diphosphate [RHEA:31331]
Member: molybdopterin-synthase adenylyltransferase (EC 2.7.7.80); molybdopterin synthase sulfurtransferase (EC 2.8.1.11). Genes: uba4 (XA68_10037, A0A2A9PPJ1)
  [molybdopterin-synthase sulfur-carrier protein]-C-terminal Gly-Gly + ATP + H(+) = [molybdopterin-synthase sulfur-carrier protein]-C-terminal Gly-Gly-AMP + diphosphate [RHEA:43616]
  [molybdopterin-synthase sulfur-carrier protein]-C-terminal Gly-Gly-AMP + S-sulfanyl-L-cysteinyl-[cysteine desulfurase] + AH2 = [molybdopterin-synthase sulfur-carrier protein]-C-terminal-Gly-aminoethanethioate + L-cysteinyl-[cysteine desulfurase] + A + AMP + 2 H(+) [RHEA:48612]
Member: cyclic pyranopterin monophosphate synthase (EC 4.6.1.17); GTP 3',8-cyclase (EC 4.1.99.22). Genes: XA68_13938 (A0A2A9PA26)
  (8S)-3',8-cyclo-7,8-dihydroguanosine 5'-triphosphate = cyclic pyranopterin phosphate + diphosphate [RHEA:49580]
  GTP + AH2 + S-adenosyl-L-methionine = (8S)-3',8-cyclo-7,8-dihydroguanosine 5'-triphosphate + 5'-deoxyadenosine + L-methionine + A + H(+) [RHEA:49576]
